Fructose and mannose metabolism in Rubneribacter badeniensis
Subsystem of 2070688.3 (emmamglass/ProbioticsAndWomensHealth), a genome-scale metabolic model of Rubneribacter badeniensis. It holds 8 reactions and 10 genes.
The model file names no subsystems; reactions are grouped by the subsystem or pathway that their identifiers have in BiGG, VMH, KEGG or MetaCyc, so a group may be only a fragment of its pathway.
Gene identifiers with a prefix, such as ful:C4N20_04100, appear to be sequence matches in KEGG and can belong to other species.

- D-Mannose1-phosphate + GTP -> GDP-mannose + PPi in the cytosol. Mannose-1-Phosphate Guanylyltransferase (EC 2.7.7.13), encoded by ful:C4N20_04100.
- GDP-mannose -> GDP-4-dehydro-D-rhamnose + H2O in the cytosol. GDP-D-mannose 4,6-dehydratase (EC 4.2.1.47), encoded by hty:BN2458_PEG0800.
- D-fructose-1-phosphate <-> D-Glyceraldehyde + Glycerone-phosphate in the cytosol. D-Fructose 1-phosphate D-glyceraldehyde-3-phosphate-lyase (EC 4.1.2.13), encoded by eyy:EGYY_28100 or eyy:EGYY_11660.
- L-Rhamnulose 1-phosphate <-> L-Lactaldehyde + Glycerone-phosphate in the cytosol. L-Rhamnulose-1-phosphate lactaldehyde-lyase (EC 4.1.2.19), encoded by ele:Elen_1116.
- D-Allose 6-phosphate <-> Allulose 6-phosphate in the cytosol. D-Allose-6-Phosphate Aldose-Ketose-Isomerase (EC 5.3.1.-), encoded by ele:Elen_1034 or lpil:LIP_3097.
- L-Fucose + NAD <-> L-Fucono-1,5-lactone + NADH + H+ in the cytosol. L-fucose:NAD+ 1-oxidoreductase (EC 1.1.1.122), encoded by brk:CWS35_13255.
- PPi + 6-O-phosphonato-beta-D-fructofuranose <-> Phosphate + H+ + 1,6-di-O-phosphonato-beta-D-fructofuranose in the cytosol. Diphosphate:Beta-D-Fructose-6-Phosphate 1-Phosphotransferase (EC 2.7.1.90), encoded by ele:Elen_2735.
- D-Mannose1-phosphate <-> D-mannose-6-phosphate in the cytosol. D-Mannose 6-phosphate 1,6-phosphomutase (EC 5.4.2.8), encoded by bbag:E1O_12680.

Genes: ful:C4N20_04100, eyy:EGYY_28100, eyy:EGYY_11660, ele:Elen_1034, lpil:LIP_3097, brk:CWS35_13255, hty:BN2458_PEG0800, ele:Elen_2735, ele:Elen_1116, bbag:E1O_12680